# Flagellar assembly - Paenibacillus sonchi
KEGG pathway pson02040
Organism: Paenibacillus sonchi (Prokaryotes > Bacteria > Bacilli > Paenibacillus)
Genes are placed on KEGG's reference pathway by orthology. The organism may not use every step.
Class: Cellular Processes > Cell motility

Genes
- fliE (JI735_28145): flagellar hook-basal body complex protein FliE [K02408]
- fliF (JI735_28140): flagellar M-ring protein FliF [K02409]
- fliG (JI735_28135): flagellar motor switch protein FliG [K02410]
- JI735_28130: flagellar assembly protein FliH [K02411]
- fliI (JI735_28125): flagellar protein export ATPase FliI [K02412; EC 7.4.2.8]
- fliJ (JI735_28120): flagellar export protein FliJ [K02413]
- JI735_28110: flagellar hook-length control protein FliK [K02414]
- JI735_28085: flagellar basal body-associated FliL family protein [K02415]
- fliM (JI735_28080): flagellar motor switch protein FliM [K02416]
- fliY (JI735_28075): flagellar motor switch phosphatase FliY [K02417]
- JI735_28065: flagellar biosynthetic protein FliO [K02418]
- fliP (JI735_28060): flagellar type III secretion system pore protein FliP [K02419]
- fliQ (JI735_28055): flagellar biosynthesis protein FliQ [K02420]
- fliR (JI735_28050): flagellar type III secretion system protein FliR [K02421]
- flhA (JI735_28040): flagellar biosynthesis protein FlhA [K02400]
- flgB (JI735_28155): flagellar basal body rod protein FlgB [K02387]
- flgC (JI735_28150): flagellar basal body rod protein FlgC [K02388]
- flgD (JI735_28105): flagellar hook assembly protein FlgD [K02389]
- JI735_28095: flagellar hook-basal body complex protein [K02390]
- JI735_06305: flagellar hook-basal body protein [K02391]
- JI735_06300: flagellar hook-basal body protein [K02392]
- JI735_33785: peptidoglycan DD-metalloendopeptidase family protein [K02395]
- flgK (JI735_06170): flagellar hook-associated protein FlgK [K02396]
- JI735_06150: flagellin [K02406]
- fliD (JI735_06140): flagellar filament capping protein FliD [K02407]
- fliS (JI735_06135): flagellar export chaperone FliS [K02422]
- JI735_05860: flagellar motor protein [K02556]
- motA (JI735_09125): flagellar motor stator protein MotA [K02556]
- JI735_05870: OmpA family protein [K02557]
- motB (JI735_09120): flagellar motor protein MotB [K02557]
- flgM (JI735_06180): flagellar biosynthesis anti-sigma factor FlgM [K02398]
- JI735_23085: amino acid ABC transporter substrate-binding protein [K02424]
- rpoD (JI735_00915): RNA polymerase sigma factor RpoD [K03086]
- rpoN (JI735_20665): RNA polymerase factor sigma-54 [K03092]
- rpoN (JI735_32435): RNA polymerase factor sigma-54 [K03092]
- JI735_27995: FliA/WhiG family RNA polymerase sigma factor [K02405]
